DTTP biosynthesis in Streptococcus sinensis

Class: Pyrimidine metabolism. Proteins placed by automatic annotation (unreviewed entries).

Member: thymidylate synthase (EC 2.1.1.45). Genes: thyA (SSIN_1631, A0A0A0DES7)
  dUMP + (6R)-5,10-methylene-5,6,7,8-tetrahydrofolate = 7,8-dihydrofolate + dTMP [RHEA:12104]
